Organism: Streptomyces auratus AGR0001. Proteins placed by automatic annotation (unreviewed entries).

Other members. Genes: prcB (SU9_005985, J1RFL5), pup (SU9_005995, J1ZNN2), prcA (SU9_005980, J2JRQ9), pafA (SU9_005965, J2JSR7)

Pathway: proteasomal Pup-dependent pathway (protein degradation) in Streptomyces auratus AGR0001.
